# Efferocytosis - Trichoderma reesei RUT C-30
KEGG pathway trr04148
Organism: Trichoderma reesei RUT C-30 (Eukaryotes > Fungi > Ascomycetes > Sordariomycetes)
Derived from the reference map by orthology, which does not show that the pathway is active here.
Class: Cellular Processes > Transport and catabolism

Interactions and regulation (reference wiring, genes placed by orthology):
  Key: -> activation, -| inhibition, => induced expression, =| repressed expression, --- binding, -+- dissociation, ..> indirect effect, -/- lost interaction, ... state change.
  M419DRAFT_94016 [DRS2] --- M419DRAFT_141455 [TMEM30]
  M419DRAFT_94016 [DRS2] ... Phosphatidylserine
  M419DRAFT_100404 [RAB5B] --- M419DRAFT_142359 [VPS3] group (M419DRAFT_142359 [VPS3], M419DRAFT_82863 [VPS8], M419DRAFT_141342 [VPS11], M419DRAFT_111503 [VPS16], M419DRAFT_84521 [VPS18], M419DRAFT_97132 [VPS33A])
  M419DRAFT_84126 [DUSP2S] -| M419DRAFT_137059 [ERK]
  M419DRAFT_137059 [ERK] => M419DRAFT_141428 [ATP2A] (indirect effect)
  M419DRAFT_101496 [PQLC2]/M419DRAFT_82587 [PQLC2] ... L-Arginine
  M419DRAFT_141342 [VPS11] group (M419DRAFT_141342 [VPS11], M419DRAFT_111503 [VPS16], M419DRAFT_84521 [VPS18], M419DRAFT_97132 [VPS33A], M419DRAFT_132782 [VPS39], M419DRAFT_109946 [VPS41]) --- M419DRAFT_129243 [RAB7A]

Genes:
  M419DRAFT_89774: sphingosine kinase [K04718; EC 2.7.1.91]
  M419DRAFT_137059: mitogen-activated protein kinase [K04371; EC 2.7.11.24]
  M419DRAFT_141428: putative calcium P-type ATPase [K05853; EC 7.2.2.10]
  M419DRAFT_95320: mitogen-activated protein kinase hog1 [K04441; EC 2.7.11.24]
  M419DRAFT_84126: dual specificity phosphatase [K04459; EC 3.1.3.16, 3.1.3.48]
  M419DRAFT_94016: putative phospholipid-transporting ATPase [K14802; EC 7.6.2.1]
  M419DRAFT_141455: Lem3/Cdc50 [K26935]
  M419DRAFT_24423: rho GTPase [K04392]
  M419DRAFT_100404: ras-domain-containing protein [K07888]
  M419DRAFT_142359: hypothetical protein [K20177]
  M419DRAFT_82863: hypothetical protein [K20178]
  M419DRAFT_141342: vacuolar protein sorting-associated protein 11 [K20179]
  M419DRAFT_111503: vacuolar protein sorting-associated protein 16 [K20180]
  M419DRAFT_84521: hypothetical protein [K20181]
  M419DRAFT_97132: vacuolar protein sorting 33A-like protein [K20182]
  M419DRAFT_132782: SPX-domain-containing protein [K20183]
  M419DRAFT_109946: hypothetical protein [K20184]
  M419DRAFT_129243: hypothetical protein [K07897; EC 3.6.5.2]
  M419DRAFT_101496: PQ-loop-domain-containing protein [K23678]
  M419DRAFT_82587: PQ-loop-domain-containing protein [K23678]
  M419DRAFT_138930: arginase [K01476; EC 3.5.3.1]
  M419DRAFT_97943: ornithine decarboxylase [K01581; EC 4.1.1.17]
  M419DRAFT_96464: ubiquinol-cytochrome c r [K00411; EC 7.1.1.8]
  M419DRAFT_113024: putative triglyceride lipase-cholesterol esterase [K01052; EC 3.1.1.13]
